Organism: Salibacterium qingdaonense. Proteins placed by automatic annotation (unreviewed entries).

Sub-pathway: UDP-alpha-D-glucuronate from UDP-alpha-D-glucose
Step 1 of 1: UDP-glucose 6-dehydrogenase (EC 1.1.1.22). Genes: SAMN04488054_106108 (A0A1I4L1X0)
  UDP-alpha-D-glucose + 2 NAD(+) + H2O = UDP-alpha-D-glucuronate + 2 NADH + 3 H(+) [RHEA:23596]

Pathway: UDP-alpha-D-glucuronate biosynthesis (nucleotide-sugar biosynthesis) in Salibacterium qingdaonense.
